Pathway: Carbapenem biosynthesis - Pseudodesulfovibrio portus
KEGG pathway ppor00332
Organism: Pseudodesulfovibrio portus (Prokaryotes > Bacteria > Thermodesulfobacteriota > Pseudodesulfovibrio)
The steps and any description are KEGG's general ones. This genome's genes are matched to them by orthology.
Class: Metabolism > Biosynthesis of other secondary metabolites

[Reactions]
L-Glutamate => L-Glutamyl 5-phosphate. ATP + L-Glutamate <=> ADP + L-Glutamyl 5-phosphate (R00239, EC 2.7.2.11). Catalysed by glutamate 5-kinase: proB (JCM14722_10910).
L-Glutamyl 5-phosphate => L-Glutamate 5-semialdehyde. L-Glutamate 5-semialdehyde + Orthophosphate + NADP+ <=> L-Glutamyl 5-phosphate + NADPH + H+ (R03313, EC 1.2.1.41). Catalysed by glutamate-5-semialdehyde dehydrogenase: proA (JCM14722_27330).
